EMBL GEMs Acinetobacter qingfengensis ANC 4671: 4 hydroxyphenylacetate catabolism
Organism: Acinetobacter qingfengensis ANC 4671
7 reactions and 2 genes.
The model file names no subsystems; reactions are grouped by the subsystem or pathway that their identifiers have in BiGG, VMH, KEGG or MetaCyc, so a group may be only a fragment of its pathway.

reaction | equation | compartment | EC | gene rule | PMID
HPA3MO: 4 hydroxyphenylacetate 3 monooxygenase nadh | H+ + NADH + O2 + 4-Hydroxyphenylacetate -> H2O + NAD+ + 3-4-Dihydroxyphenylacetate | cytosol | 1.14.14.9 | WP_070069888.1 | -
DHPDO: 3 4 dihydroxyphenylacetate 2 3 dioxygenase | O2 + 3-4-Dihydroxyphenylacetate -> H+ + 2-Hydroxy-5-carboxymethylmuconate-Semialdehyde | cytosol | 1.13.11.15 | - | -
CMCMSAD: 4 carboxy 2 hydroxymuconate 6 semialdehyde dehydrogenase | H2O + NAD+ + 2-Hydroxy-5-carboxymethylmuconate-Semialdehyde -> 2 H+ + NADH + 5-Carboxymethyl-2-hydroxymuconate | cytosol | 1.2.1.60 | - | -
CMHMI: 5 carboxymethyl 2 hydroxymuconate delta isomerase | 5-Carboxymethyl-2-hydroxymuconate -> 5-Carboxy-2-oxohept-3-enedioate | cytosol | 5.3.3.10 | - | -
OPTCCL: 5 carboxy 2 oxohept 3 enedioate decarboxylation | H+ + 5-Carboxy-2-oxohept-3-enedioate -> CO2 + 2-Hydroxyhepta-2-4-dienedioate | cytosol | - | WP_070070968.1 | -
2HH24DDH: 2hh24dd hydratase | H2O + 2-Hydroxyhepta-2-4-dienedioate -> 4-Hydroxy-2-ketopimelate | cytosol | - | - | -
4H2KPILY: 4h2kpi Lyase | 4-Hydroxy-2-ketopimelate -> Pyruvate + Succinic semialdehyde | cytosol | 4.1.2.52 | - | -